Organism: Marinigracilibium pacificum. Proteins placed by automatic annotation (unreviewed entries).

Member: aldose 1-epimerase (EC 5.1.3.3). Genes: HH304_20900 (A0A848J524)
  alpha-D-glucose = beta-D-glucose [RHEA:10264]

Pathway: hexose metabolism (carbohydrate metabolism) in Marinigracilibium pacificum.
